Organism: Planobispora longispora. Proteins placed by automatic annotation (unreviewed entries).

Member: glucose-1-phosphate adenylyltransferase (EC 2.7.7.27). Genes: glgC (Plo01_66110, A0A8J3RQY8)
  alpha-D-glucose 1-phosphate + ATP + H(+) = ADP-alpha-D-glucose + diphosphate [RHEA:12120]
Member: maltokinase (EC 2.7.1.175). Genes: Plo01_78700 (A0A8J3RWJ7)
  D-maltose + ATP = alpha-maltose 1-phosphate + ADP + H(+) [RHEA:31915]
Other members. Genes: glgB (Plo01_78730, A0A8J3RXT3)

Pathway: glycogen biosynthesis (glycan biosynthesis) in Planobispora longispora.
